Nucleotide metabolism > purines > GMP biosynthesis > AMP deaminase activities > membrane-associated AMP deaminase (FAC1)
Oryza brachyantha, MapMan bin assignment (PLAZA 5.0)

Identifier: 6.1.2.1.1
Parent bin: Nucleotide metabolism > purines > GMP biosynthesis > AMP deaminase activities

Genes assigned to this bin (2):
- LOC102701561 (probable AMP deaminase)
- OB05G20990
